UMP biosynthesis via de novo pathway in Taibaiella lutea

Class: Pyrimidine metabolism. Proteins placed by automatic annotation (unreviewed entries).

Sub-pathway: (S)-dihydroorotate from bicarbonate
Step 1 of 3: carbamoyl-phosphate synthase (glutamine-hydrolyzing) (EC 6.3.5.5); glutaminase (EC 3.5.1.2). Genes: carA (F0919_02800, A0A5M6CNM7)
  hydrogencarbonate + L-glutamine + 2 ATP + H2O = carbamoyl phosphate + L-glutamate + 2 ADP + phosphate + 2 H(+) [RHEA:18633]
  L-glutamine + H2O = L-glutamate + NH4(+) [RHEA:15889]
Step 2 of 3: aspartate carbamoyltransferase (EC 2.1.3.2). Genes: pyrB (F0919_03465, A0A5M6CS00)
  carbamoyl phosphate + L-aspartate = N-carbamoyl-L-aspartate + phosphate + H(+) [RHEA:20013]

Sub-pathway: orotate from (S)-dihydroorotate (quinone route)
Step 1 of 1: dihydroorotate dehydrogenase (quinone) (EC 1.3.5.2). Genes: pyrD (F0919_02790, A0A5M6CNA5)
  (S)-dihydroorotate + a quinone = orotate + a quinol [RHEA:30187]

Sub-pathway: UMP from orotate
Step 1 of 2: orotate phosphoribosyltransferase (EC 2.4.2.10). Genes: pyrE (F0919_03185, A0A5M6CQM4)
  orotidine 5'-phosphate + diphosphate = orotate + 5-phospho-alpha-D-ribose 1-diphosphate [RHEA:10380]
Step 2 of 2: orotidine-5'-phosphate decarboxylase (EC 4.1.1.23). Genes: pyrF (F0919_16265, A0A5M6CAZ7)
  orotidine 5'-phosphate + H(+) = UMP + CO2 [RHEA:11596]
